Organism: Anthoceros agrestis
Source: MapMan bin assignment (PLAZA 5.0)

Genes assigned to this bin (1):
- AagrBONN_evm.TU.Sc2ySwM_228.3069

MapMan bin: Protein translocation > nucleus > nucleocytoplasmic transport > nuclear pore complex (NPC) > nuclear basket > nucleoporin (NUP50)
Identifier: 23.5.1.1.5.1
Parent bin: Protein translocation > nucleus > nucleocytoplasmic transport > nuclear pore complex (NPC) > nuclear basket
